EMBL GEMs Bacillus clarkii DSM 8720: Transport, Outer Membrane Porin
Organism: Bacillus clarkii DSM 8720
58 reactions and 3 genes.
The model file names no subsystems; reactions are grouped by the subsystem or pathway that their identifiers have in BiGG, VMH, KEGG or MetaCyc, so a group may be only a fragment of its pathway.

1. Acetoacetate transport via diffusion (extracellular to periplasm) (ACACtex)
   Acetoacetate [extracellular space] ⇌ Acetoacetate [periplasm]

2. Acetate transport via diffusion (extracellular to periplasm) (ACtex)
   Acetate [extracellular space] ⇌ Acetate [periplasm]
   Genes: WP_078596479.1 or WP_078597848.1

3. L-arginine transport via diffusion (extracellular to periplasm) (ARGtex)
   L-Arginine [extracellular space] ⇌ L-Arginine [periplasm]

4. Arsenite transport via diffusion (extracellular to periplasm) (ASO3tex)
   Arsenite [extracellular space] ⇌ Arsenite [periplasm]

5. L-aspartate transport via diffusion (extracellular to periplasm) (ASPtex)
   L-Aspartate [extracellular space] ⇌ L-Aspartate [periplasm]

6. Butyrate transport via diffusion (extracellular to periplasm) (BUTtex)
   Butyrate (n-C4:0) [extracellular space] ⇌ Butyrate (n-C4:0) [periplasm]
   Genes: WP_078596479.1 or WP_078597848.1

7. Calcium (Ca+2) transport via diffusion (extracellular to periplasm) (CA2tex), EC 3.6.3.8
   Calcium [extracellular space] ⇌ Calcium [periplasm]
   Genes: WP_078596479.1 or WP_078597848.1

8. Cadmium (Cd+2) transport via diffusion (extracellular to periplasm) (CD2tex)
   Cadmium [extracellular space] ⇌ Cadmium [periplasm]
   Genes: WP_078596479.1 or WP_078597848.1

9. Choline transport via diffusion (extracellular to periplasm) (CHLtex)
   Choline [extracellular space] ⇌ Choline [periplasm]

10. Chloride (Cl-1) transport via diffusion (extracellular to periplasm) (CLtex)
   Chloride [extracellular space] ⇌ Chloride [periplasm]
   Genes: WP_078596479.1 or WP_078597848.1

11. CO2 transport via diffusion (extracellular to periplasm) (CO2tex)
   CO2 [extracellular space] ⇌ CO2 [periplasm]
   Genes: WP_078596479.1 or WP_078597848.1

12. Cobalt (Co+2) transport via diffusion (extracellular to periplasm) (COBALT2tex)
   Co2+ [extracellular space] ⇌ Co2+ [periplasm]
   Genes: WP_078596479.1 or WP_078597848.1

13. L-carnitine transport via diffusion (extracellular to periplasm) (CRNtex)
   L-Carnitine [extracellular space] ⇌ L-Carnitine [periplasm]

14. Copper (Cu+2) transport via diffusion (extracellular to periplasm) (CU2tex)
   Cu2+ [extracellular space] ⇌ Cu2+ [periplasm]
   Genes: WP_078596479.1 or WP_078597848.1

15. Copper (Cu+1) transport via diffusion (extracellular to periplasm) (CUtex)
   Cu+ [extracellular space] ⇌ Cu+ [periplasm]
   Genes: WP_078596479.1 or WP_078597848.1

16. D-Alanine transport via diffusion (extracellular to periplasm) (DALAtex)
   D-Alanine [extracellular space] ⇌ D-Alanine [periplasm]

17. Decanoate transport via diffusion (extracellular to periplasm) (DCAtex)
   Decanoate (n-C10:0) [extracellular space] ⇌ Decanoate (n-C10:0) [periplasm]

18. Ethanol transport via diffusion (extracellular to periplasm) (ETOHtex)
   Ethanol [extracellular space] ⇌ Ethanol [periplasm]
   Genes: WP_078596479.1 or WP_078597848.1

19. Iron (II) transport via diffusion (extracellular to periplasm) (FE2tex)
   Fe2+ [extracellular space] ⇌ Fe2+ [periplasm]
   Genes: WP_078596479.1 or WP_078597848.1

20. Iron (III) transport via diffusion (extracellular to periplasm) (FE3tex)
   Fe3+ [extracellular space] ⇌ Fe3+ [periplasm]
   Genes: WP_078596479.1 or WP_078597848.1

21. Formate transport via diffusion (extracellular to periplasm) (FORtex)
   Formate [extracellular space] ⇌ Formate [periplasm]
   Genes: WP_078596479.1 or WP_078597848.1

22. D-galacturonate transport via diffusion (extracellular to periplasm) (GALURtex)
   D-Galacturonate [extracellular space] ⇌ D-Galacturonate [periplasm]
   Genes: WP_078596479.1 or WP_078597848.1

23. Glucose transport via diffusion (extracellular to periplasm) (GLCtex)
   D-Glucose [extracellular space] ⇌ D-Glucose [periplasm]

24. D-glucuronat transport via diffusion (extracellular to periplasm) (GLCURtex)
   D-Glucuronate [extracellular space] ⇌ D-Glucuronate [periplasm]
   Genes: WP_078596479.1 or WP_078597848.1

25. Glycerol transport via diffusion (extracellular to periplasm) (GLYCtex)
   Glycerol [extracellular space] ⇌ Glycerol [periplasm]
   Genes: WP_078596479.1 or WP_078597848.1

26. Glutathione transport via diffusion (extracellular to periplasm) (GTHRDtex)
   Reduced glutathione [extracellular space] ⇌ Reduced glutathione [periplasm]

27. H2O transport via diffusion (extracellular to periplasm) (H2Otex)
   H2O [extracellular space] ⇌ H2O [periplasm]
   Genes: WP_078596045.1 or WP_078596479.1 or WP_078597848.1 (can also be spontaneous)

28. H2s transport via diffusion (extracellular to periplasm) (H2Stex)
   Hydrogen sulfide [extracellular space] ⇌ Hydrogen sulfide [periplasm]

29. Hydrogen transport via diffusion (extracellular to periplasm) (H2tex)
   H2 [extracellular space] ⇌ H2 [periplasm]
   Genes: WP_078596479.1 or WP_078597848.1

30. Mercury (Hg+2) transport via diffusion (extracellular to periplasm) (HG2tex)
   Hg2+ [extracellular space] ⇌ Hg2+ [periplasm]

31. Proton transport via diffusion (extracellular to periplasm) (Htex)
   H+ [extracellular space] ⇌ H+ [periplasm]
   Genes: WP_078596479.1 or WP_078597848.1

32. Hypoxanthine transport via diffusion (extracellular to periplasm) (HYXNtex)
   Hypoxanthine [extracellular space] ⇌ Hypoxanthine [periplasm]
   Genes: WP_078596479.1 or WP_078597848.1

33. L-isoleucine transport via diffusion (extracellular to periplasm) (ILEtex)
   L-Isoleucine [extracellular space] ⇌ L-Isoleucine [periplasm]
   Genes: WP_078596479.1 or WP_078597848.1

34. L-leucine transport via diffusion (extracellular to periplasm) (LEUtex)
   L-Leucine [extracellular space] ⇌ L-Leucine [periplasm]
   Genes: WP_078596479.1 or WP_078597848.1

35. L-lysine transport via diffusion (extracellular to periplasm) (LYStex)
   L-Lysine [extracellular space] ⇌ L-Lysine [periplasm]
   Genes: WP_078596479.1 or WP_078597848.1

36. Methanol transport via diffusion (extracellular to periplasm) (MEOHtex)
   Methanol [extracellular space] ⇌ Methanol [periplasm]
   Genes: WP_078596479.1 or WP_078597848.1

37. Magnesium (Mg+2) transport via diffusion (extracellular to periplasm) (MG2tex)
   Magnesium [extracellular space] ⇌ Magnesium [periplasm]
   Genes: WP_078596479.1 or WP_078597848.1

38. Manganese (Mn+2) transport via diffusion (extracellular to periplasm) (MNtex)
   Mn2+ [extracellular space] ⇌ Mn2+ [periplasm]
   Genes: WP_078596479.1 or WP_078597848.1

39. Sodium transport via diffusion (extracellular to periplasm) (NAtex)
   Sodium [extracellular space] ⇌ Sodium [periplasm]
   Genes: WP_078596479.1 or WP_078597848.1

40. Ammonia transport via diffusion (extracellular to periplasm) (NH4tex)
   Ammonium [extracellular space] ⇌ Ammonium [periplasm]
   Genes: WP_078596479.1 or WP_078597848.1 (can also be spontaneous)

41. Nickel transport via diffusion (extracellular to periplasm) (NI2tex)
   Nickel [extracellular space] ⇌ Nickel [periplasm]
   Genes: WP_078596479.1 or WP_078597848.1

42. Nitrite transport via diffusion (extracellular to periplasm) (NO2tex)
   Nitrite [extracellular space] ⇌ Nitrite [periplasm]
   Genes: WP_078596479.1 or WP_078597848.1

43. Nitrate transport via diffusion (extracellular to periplasm) (NO3tex)
   Nitrate [extracellular space] ⇌ Nitrate [periplasm]
   Genes: WP_078596479.1 or WP_078597848.1

44. Octanoate transport via diffusion (extracellular to periplasm) (OCTAtex)
   Octanoate (n-C8:0) [extracellular space] ⇌ Octanoate (n-C8:0) [periplasm]

45. Ornithine transport via diffusion (extracellular to periplasm) (ORNtex)
   Ornithine [extracellular space] ⇌ Ornithine [periplasm]

46. Phosphate transport via diffusion (extracellular to periplasm) (PItex)
   Phosphate [extracellular space] ⇌ Phosphate [periplasm]
   Genes: WP_078596479.1 or WP_078597848.1

47. Pantothenate transport via diffusion (extracellular to periplasm) (PNTOtex)
   (R)-Pantothenate [extracellular space] ⇌ (R)-Pantothenate [periplasm]

48. Propionate transport via diffusion (PPAtex)
   Propionate (n-C3:0) [extracellular space] ⇌ Propionate (n-C3:0) [periplasm]
   Genes: WP_078596479.1 or WP_078597848.1

49. L-Prolinylglycine transport via diffusion (extracellular to periplasm) (PROGLYtex)
   L-Prolinylglycine [extracellular space] ⇌ L-Prolinylglycine [periplasm]

50. L-proline transport via diffusion (extracellular to periplasm) (PROtex)
   L-Proline [extracellular space] ⇌ L-Proline [periplasm]

51. Pyruvate transport via diffusion (extracellular to periplasm) (PYRtex)
   Pyruvate [extracellular space] ⇌ Pyruvate [periplasm]
   Genes: WP_078596479.1 or WP_078597848.1

52. Ribose transport via diffusion (extracellular to periplasm) (RIBtex)
   D-Ribose [extracellular space] ⇌ D-Ribose [periplasm]

53. Sulfite transport via diffusion (extracellular to periplasm) (SO3tex)
   Sulfite [extracellular space] ⇌ Sulfite [periplasm]
   Genes: WP_078596479.1 or WP_078597848.1

54. Sulfate transport via diffusion (extracellular to periplasm) (SO4tex)
   Sulfate [extracellular space] ⇌ Sulfate [periplasm]
   Genes: WP_078596479.1 or WP_078597848.1

55. Thiosulfate transport via diffusion (extracellular to periplasm) (TSULtex)
   Thiosulfate [extracellular space] ⇌ Thiosulfate [periplasm]
   Genes: WP_078596479.1 or WP_078597848.1

56. L-valine transport via diffusion (extracellular to periplasm) (VALtex)
   L-Valine [extracellular space] ⇌ L-Valine [periplasm]
   Genes: WP_078596479.1 or WP_078597848.1

57. L-xylulose transport via diffusion (extracellular to periplasm) (XYLUtex)
   L-Xylulose [extracellular space] ⇌ L-Xylulose [periplasm]

58. Zinc (Zn+2) transport via diffusion (extracellular to periplasm) (Zn2tex)
   Zinc [extracellular space] ⇌ Zinc [periplasm]
   Genes: WP_078596479.1 or WP_078597848.1